Pyruvate fermentation to lactate in Acanthaster planci

Class: Fermentation. Proteins placed by automatic annotation (unreviewed entries).

Sub-pathway: (S)-lactate from pyruvate
Step 1 of 1: L-lactate dehydrogenase (EC 1.1.1.27). Genes: LOC110976729 (A0A8B7XYI8)
  (S)-lactate + NAD(+) = pyruvate + NADH + H(+) [RHEA:23444]
